A pathway in Bos taurus.

Interactions:
- (bta-mir-29d, bta-mir-29b-2, bta-mir-29b-1) inhibits PTEN_HUMAN (PMID 20086245, 21359530)
- ATM stimulates Cctlp
- ATM stimulates DNA-PK
- ATM stimulates CHEK2
- ATM stimulates BRCA1
- ATM stimulates TP53
- Cctlp binds BRCA1
- BRCA1 stimulates BASC Comlex (MRE11, MSH6, MSH2, RAD50, Q8NBS1_HUMAN, BLM)
- BRCA1 stimulates Swi/SNF
- BRCA1 stimulates BRCA1
- BRCA1 binds TP53
- BRCA1 stimulates E2F1
- BRCA1 stimulates CHEK1
- BRCA1 stimulates STAT1
- BRCA1 stimulates ATF1
- BRCA1 stimulates RB1
- BRCA1 stimulates PLK1
- BRCA1 stimulates POU2F1
- BRCA1 modifies BACH1
- TP53 stimulates PTEN_HUMAN
- TP53 stimulates MDM2_HUMAN; MDM2_HUMAN stimulates TP53
- MDM2_HUMAN inhibits TP53
- CHEK1 stimulates TP53
- CHEK1 inhibits CDC25A
- CHEK1 inhibits CDC25B
- RB1 inhibits E2F1
- CHEK2 stimulates BRCA1
- CHEK2 stimulates TP53
- CHEK2 inhibits CDC25B
- MIR21 inhibits PTEN_HUMAN (PMID 17681183)
- MIR21 inhibits CDC25A (PMID 18591254)
- ATR stimulates CHEK1
- SMAD2 stimulates E2F1
- SMAD3 stimulates CDKN1A
- SMAD3 stimulates CDKN2B
- SMAD3 stimulates CDKN1B
- CDKN1A inhibits CDK4_HUMAN
- CDKN1A inhibits CDK2
- CDKN1A inhibits CDK1
- CDK4_HUMAN inhibits RB1
- p14 inhibits MDM2_HUMAN
- AKT1 stimulates MDM2_HUMAN
- AKT1 stimulates MAP3K5
- CASP9 stimulates CASP3
- p38 stimulates MYC
- CASP8 stimulates CASP3
- BAD inhibits BCL2
- BCL2 inhibits BAX
- BCL2 stimulates MMP1_HUMAN
- NOXA1 inhibits BCL2
- JAK1 stimulates p13K

Also drawn, without a connecting line: BARD1_HUMAN; BBC3

Genes and proteins (47): ATF1, POU2F1, CDKN1A, CDK4_HUMAN, BBC3, bta-mir-29d, CDC25B, ATM, CASP9, CASP8, ATR, CDK2, CDK1, bta-mir-29b-2, CDC25A, TP53, NOXA1, MRE11, MAP3K5, BARD1_HUMAN, CASP3, RB1, BAD, BACH1, CHEK1, PLK1, SMAD2, SMAD3, MSH6, AKT1, MSH2, BCL2, MDM2_HUMAN, bta-mir-29b-1, BRCA1, STAT1, CHEK2, BAX, RAD50, MMP1, JAK1, MIR21, CDKN2B, CDKN1B, BLM, E2F1, MYC

Metabolites: DNA-PK

Pathway name: Integrated cancer pathway
Organism: Bos taurus. WikiPathways WP1971.
This pathway was inferred from Homo sapiens pathway WP1971.gpml (WP1971_r137094) with a 87.0% conversion rate.
Classified as: cancer pathway; cancer

This integrated cancer pathway describes the key mechanisms involved in the development of cancer containing the key prognostic markers and pathogenetic factors.


Proteins on this pathway have targeted assays available via the CPTAC Assay Portal.

Notes on components:
- SMAD2: Tumor supressor
- CHEK2: Phosphorylated
- BRCA1: Phosphorylated
References:
- Gabriely G et al. (2008) MicroRNA 21 promotes glioma invasion by targeting matrix metalloproteinase regulators. Mol Cell Biol. PMID 18591254
- Zhao JJ et al. (2010) microRNA expression profile and identification of miR-29 as a prognostic marker and pathogenetic factor by targeting CDK6 in mantle cell lymphoma. Blood. PMID 20086245
- Meng F et al. (2007) MicroRNA-21 regulates expression of the PTEN tumor suppressor gene in human hepatocellular cancer. Gastroenterology. PMID 17681183
- Wang C et al. (2011) miR-29b regulates migration of human breast cancer cells. Mol Cell Biochem. PMID 21359530